Organism: Actinotalea ferrariae CF5-4. Proteins placed by automatic annotation (unreviewed entries).

Sub-pathway: FAD from FMN
Step 1 of 1: FAD synthase (EC 2.7.7.2); riboflavin kinase (EC 2.7.1.26). Genes: N866_04470 (A0A021VV10)
  FMN + ATP + H(+) = FAD + diphosphate [RHEA:17237]
  riboflavin + ATP = FMN + ADP + H(+) [RHEA:14357]

Pathway: FAD biosynthesis (cofactor biosynthesis) in Actinotalea ferrariae CF5-4.
